A KEGG organism pathway
Organism: Streptomyces fungicidicus (Prokaryotes > Bacteria > Actinomycetota > Streptomyces)
The steps and any description are KEGG's general ones. This genome's genes are matched to them by orthology.

Reactions
- Dolichyl phosphate D-mannose + [Protein]-L-serine <=> Dolichyl phosphate + G13027 (R07620, EC 2.4.1.109). Catalysed by dolichyl-phosphate-mannose-protein mannosyltransferase: CNQ36_14400.

The pathway described above: Other types of O-glycan biosynthesis - Streptomyces fungicidicus
KEGG pathway sfug00514
Class: Metabolism > Glycan biosynthesis and metabolism

O-linked glycosylation is the attachment of monosaccharides to the hydroxyl groups of amino acids, mostly serine and threonine, and is found in eukaryotes, archaea and bacteria. O-glycans exhibit diverse types of modifications where the innermost monosaccharide is N-acetylgalactosamine (map00512), mannose in mammals (map00515), and others (this map) including N-acetylglucosamine, fucose, glucose, galactose, mannose in yeast and arabinose in plants.
